EMBL GEMs Actinomyces urinae Marseille P2225: Methionine Metabolism
Organism: Actinomyces urinae Marseille P2225
7 reactions and 7 genes.
The model file names no subsystems; reactions are grouped by the subsystem or pathway that their identifiers have in BiGG, VMH, KEGG or MetaCyc, so a group may be only a fragment of its pathway.

- S-Adenosyl-L-homocysteine + H2O → Adenine + S-Ribosyl-L-homocysteine in the cytosol. S-adenosylhomocysteine nucleosidase (EC 3.2.2.9), encoded by WP_072343766.1.
- 5-Methyltetrahydrofolate + L-Homocysteine → H+ + L-Methionine + 5,6,7,8-Tetrahydrofolate in the cytosol. Methionine synthase (EC 2.1.1.13), no gene assigned.
- ATP + H2O + L-Methionine → S-Adenosyl-L-methionine + Phosphate + Diphosphate in the cytosol. Methionine adenosyltransferase (EC 2.5.1.6), encoded by WP_072341468.1.
- Hydrogen peroxide + L-Methionine → H2O + L-Methionine Sulfoxide in the cytosol. Methionine oxidation (spontaneous), spontaneous (no gene).
- L-Methionine Sulfoxide + Reduced thioredoxin → H2O + L-Methionine + Oxidized thioredoxin in the cytosol. L-methionine-S-oxide reductase (EC 1.8.4.14), encoded by (WP_070618555.1 and WP_072340707.1) or (WP_072340707.1 and WP_072342147.1) or (WP_072340707.1 and WP_072343605.1).
- Hydrogen peroxide + L-Methionine → H2O + L-methionine-R-sulfoxide in the cytosol. Methionine oxidation 2 (spontaneous), spontaneous (no gene).
- L-methionine-R-sulfoxide + Reduced thioredoxin → H2O + L-Methionine + Oxidized thioredoxin in the cytosol. L-methionine-R-sulfoxide reductase (EC 1.8.4.14), encoded by WP_072343211.1 or (WP_070618555.1 and WP_072343211.1) or (WP_072342147.1 and WP_072343211.1) or (WP_072343211.1 and WP_072343605.1).